Gluconeogenesis in Capnocytophaga canis

Class: Carbohydrate biosynthesis. Proteins placed by automatic annotation (unreviewed entries).

Member: glucose-6-phosphate isomerase (EC 5.3.1.9). Genes: pgi (CCAND38_20005, A0A0B7I4K5)
  alpha-D-glucose 6-phosphate = beta-D-fructose 6-phosphate [RHEA:11816]
Member: triose-phosphate isomerase (EC 5.3.1.1). Genes: tpiA (CCAND38_80046, A0A0B7I0B9)
  D-glyceraldehyde 3-phosphate = dihydroxyacetone phosphate [RHEA:18585]
Member: phosphoenolpyruvate carboxykinase (ATP) (EC 4.1.1.49). Genes: pckA (CCAND38_140007, A0A0B7HW02)
  oxaloacetate + ATP = phosphoenolpyruvate + ADP + CO2 [RHEA:18617]
